# Solute transport > channels > ligand-gated cation channel (GLR)

Organism: Lotus japonicus
Source: MapMan bin assignment (PLAZA 5.0)

Genes assigned to this bin (14):
Lj1g0010152 Lj1g0012368 Lj1g0024231 Lj1g0024599 Lj1g0027933 Lj2g0017396 Lj3g0002322 Lj3g0011250 Lj4g0003422 Lj4g0011646 Lj4g0026262 Lj6g0001286 Lj6g0012836 LjContig00081g0013496

Identifier: 24.3.9
Parent bin: Solute transport > channels
